A KEGG organism pathway
Organism: Triplophysa rosa (Eukaryotes > Animals > Fishes > Cypriniformes)
Projected from a reference pathway through KEGG orthologs, so not all of it need apply to this organism.

## Genes
  pold1 (130561672): DNA polymerase delta subunit 1 [K02327; EC 2.7.7.7]
  pold2 (130568279): DNA polymerase delta subunit 2 [K02328]
  ssbp1 (130547891): single-stranded DNA-binding protein, mitochondrial isoform X1 [K03111]
  pold3 (130570186): DNA polymerase delta subunit 3 [K03504]
  pold4 (130553578): DNA polymerase delta subunit 4 [K03505]
  pcna (130546128): proliferating cell nuclear antigen [K04802]
  rpa1 (130564721): replication factor A1 [K07466]
  mlh1 (130558704): DNA mismatch repair protein MLH1 [K08734]
  msh2 (130568808): DNA mismatch repair protein MSH2 [K08735]
  msh6 (130559317): DNA mismatch repair protein MSH6 [K08737]
  mlh3 (130545506): DNA mismatch repair protein MLH3 [K08739]
  rpa2 (130558666): replication factor A2 [K10739]
  rpa3 (130567031): replication factor A3 [K10740]
  exo1 (130560484): exonuclease 1 [K10746; EC 3.1.-.-]
  lig1 (130555021): DNA ligase 1 [K10747; EC 6.5.1.1, 6.5.1.6, 6.5.1.7]
  rfc1 (130553440): replication factor C subunit 1 [K10754]
  rfc2 (130570557): replication factor C subunit 2/4 [K10755]
  rfc4 (130571464): replication factor C subunit 2/4 [K10755]
  rfc3 (130546255): replication factor C subunit 3/5 [K10756]
  rfc5 (130564485): replication factor C subunit 3/5 [K10756]
  pms2 (130569021): DNA mismatch repair protein PMS2 [K10858]

Name of this pathway: Mismatch repair - Triplophysa rosa
KEGG pathway tros03430
Class: Genetic Information Processing > Replication and repair

DNA mismatch repair (MMR) is a highly conserved biological pathway that plays a key role in maintaining genomic stability. MMR corrects DNA mismatches generated during DNA replication, thereby preventing mutations from becoming permanent in dividing cells. MMR also suppresses homologous recombination and was recently shown to play a role in DNA damage signaling. Defects in MMR are associated with genome-wide instability, predisposition to certain types of cancer including HNPCC, resistance to certain chemotherapeutic agents, and abnormalities in meiosis and sterility in mammalian systems. The Escherichia coli MMR pathway has been extensively studied and is well characterized. In E. coli, the mismatch-activated MutS-MutL-ATP complex licenses MutH to incise the nearest unmethylated GATC sequence. UvrD and an exonuclease generate a gap. This gap is filled by pol III and DNA ligase. The GATC sites are then methylated by Dam. Several human MMR proteins have been identified based on their homology to E. coli MMR proteins. These include human homologs of MutS and MutL. Although E. coli MutS and MutL proteins are homodimers, human MutS and MutL homologs are heterodimers. The role of hemimethylated dGATC sites as a signal for strand discrimination is not conserved from E. coli to human. Human MMR is presumed to be nick-directed in vivo, and is thought to discriminate daughter and template strands using a strand-specific nick.
